951491 targets
Arabidopsis lyrata, PlantRegMap

Method: promoter motif matches that lie in conserved elements or pass the FunTFBS conservation filter

Targets with a functional binding site (FunTFBS) (20):
312668 312744 322350 340294 355442 355852 480731 486217 487229 487289 490544 491227 491858 493859 495493 496915 922996 927952 927953 934869

Targets with a motif in a conserved element (100):
475877, 339849, 480644, 916961, 476141, 473036, 946759, 495362, 488427, 476279, 940641, 491095, 497327, 483125, 921726, 950749, 345443, 496070, 483239, 479172, 481283, 470534, 496782, 489788, 929316,
345495, 943979, 920718, 934441, 921700, 331244, 345096, 942912, 929940, 485991, 929612, 491464, 483124, 489492, 496783, 940033, 940980, 477568, 480191, 482844, 888307, 321464, 909440, 495371, 944508,
477206, 945245, 470469, 479447, 920557, 909302, 895493, 918021, 473744, 936169, 482705, 908588, 482704, 489173, 474388, 944436, 921354, 359089, 328182, 943381, 496083, 474384, 493483, 934276, 335514,
938472, 925760, 920696, 490831, 947243, 488115, 893609, 355565, 928586, 890140, 939031, 903696, 938584, 318072, 935388, 313173, 483133, 933988, 350357, 328336, 942793, 477810, 326030, 926580, 311675
